DCAR_025437 targets
Daucus carota, PlantRegMap

Method: promoter scan with the factor's binding motif, no further support

Genes with the motif in their promoter (624):
DCAR_000243 DCAR_000361 DCAR_000524 DCAR_000544 DCAR_000687 DCAR_000712 DCAR_000744 DCAR_000810 DCAR_000841 DCAR_000843 DCAR_000965 DCAR_001025 DCAR_001125 DCAR_001144 DCAR_001145 DCAR_001146 DCAR_001153 DCAR_001375 DCAR_001435 DCAR_001498 DCAR_001546 DCAR_001555 DCAR_001563 DCAR_001567 DCAR_001726
DCAR_001733 DCAR_001860 DCAR_001949 DCAR_001950 DCAR_001952 DCAR_001961 DCAR_001979 DCAR_002075 DCAR_002076 DCAR_002108 DCAR_002195 DCAR_002282 DCAR_002438 DCAR_002595 DCAR_002687 DCAR_002692 DCAR_002728 DCAR_002756 DCAR_002759 DCAR_002810 DCAR_002837 DCAR_002953 DCAR_002966 DCAR_003153 DCAR_003175
DCAR_003225 DCAR_003448 DCAR_003458 DCAR_003550 DCAR_003565 DCAR_003594 DCAR_003640 DCAR_003648 DCAR_003650 DCAR_003707 DCAR_003738 DCAR_003771 DCAR_003785 DCAR_003842 DCAR_003917 DCAR_003980 DCAR_003981 DCAR_003983 DCAR_003997 DCAR_004053 DCAR_004054 DCAR_004060 DCAR_004127 DCAR_004207 DCAR_004241
DCAR_004299 DCAR_004409 DCAR_004454 DCAR_004515 DCAR_004551 DCAR_004583 DCAR_004637 DCAR_004638 DCAR_004667 DCAR_004720 DCAR_004780 DCAR_004799 DCAR_004877 DCAR_004879 DCAR_004967 DCAR_005034 DCAR_005094 DCAR_005103 DCAR_005216 DCAR_005221 DCAR_005426 DCAR_005453 DCAR_005484 DCAR_005502 DCAR_005631
DCAR_005709 DCAR_005777 DCAR_005805 DCAR_005908 DCAR_006039 DCAR_006221 DCAR_006234 DCAR_006271 DCAR_006426 DCAR_006430 DCAR_006449 DCAR_006716 DCAR_006738 DCAR_006739 DCAR_006817 DCAR_006832 DCAR_006864 DCAR_006867 DCAR_006982 DCAR_007042 DCAR_007061 DCAR_007081 DCAR_007095 DCAR_007197 DCAR_007209
DCAR_007242 DCAR_007294 DCAR_007313 DCAR_007470 DCAR_007548 DCAR_007638 DCAR_007669 DCAR_007775 DCAR_007918 DCAR_007954 DCAR_007962 DCAR_008018 DCAR_008039 DCAR_008129 DCAR_008134 DCAR_008407 DCAR_008410 DCAR_008457 DCAR_008595 DCAR_008663 DCAR_008684 DCAR_008730 DCAR_008876 DCAR_008889 DCAR_008928
DCAR_008963 DCAR_008965 DCAR_008970 DCAR_009065 DCAR_009125 DCAR_009131 DCAR_009135 DCAR_009348 DCAR_009366 DCAR_009569 DCAR_009582 DCAR_009599 DCAR_009698 DCAR_009794 DCAR_009855 DCAR_009881 DCAR_009896 DCAR_009920 DCAR_009944 DCAR_009949 DCAR_010027 DCAR_010053 DCAR_010304 DCAR_010309 DCAR_010414
DCAR_010458 DCAR_010467 DCAR_010574 DCAR_010652 DCAR_010678 DCAR_010810 DCAR_010825 DCAR_010846 DCAR_010950 DCAR_010962 DCAR_011061 DCAR_011062 DCAR_011189 DCAR_011230 DCAR_011284 DCAR_011319 DCAR_011647 DCAR_011648 DCAR_011721 DCAR_011774 DCAR_011794 DCAR_011799 DCAR_011809 DCAR_011819 DCAR_011843
DCAR_012040 DCAR_012070 DCAR_012077 DCAR_012117 DCAR_012296 DCAR_012439 DCAR_012453 DCAR_012495 DCAR_012509 DCAR_012590 DCAR_012597 DCAR_012688 DCAR_012724 DCAR_012728 DCAR_012769 DCAR_012771 DCAR_012788 DCAR_012820 DCAR_012975 DCAR_013082 DCAR_013088 DCAR_013101 DCAR_013156 DCAR_013183 DCAR_013215
DCAR_013257 DCAR_013481 DCAR_013527 DCAR_013601 DCAR_013683 DCAR_013729 DCAR_013738 DCAR_013796 DCAR_013855 DCAR_013868 DCAR_013951 DCAR_013989 DCAR_014143 DCAR_014203 DCAR_014233 DCAR_014242 DCAR_014253 DCAR_014278 DCAR_014286 DCAR_014288 DCAR_014289 DCAR_014576 DCAR_014584 DCAR_014632 DCAR_014665
DCAR_014689 DCAR_014790 DCAR_014793 DCAR_014801 DCAR_014829 DCAR_014885 DCAR_014973 DCAR_014983 DCAR_014999 DCAR_015051 DCAR_015059 DCAR_015083 DCAR_015098 DCAR_015177 DCAR_015229 DCAR_015230 DCAR_015239 DCAR_015259 DCAR_015299 DCAR_015410 DCAR_015473 DCAR_015548 DCAR_015563 DCAR_015674 DCAR_015868
DCAR_015876 DCAR_016030 DCAR_016059 DCAR_016335 DCAR_016385 DCAR_016417 DCAR_016423 DCAR_016455 DCAR_016503 DCAR_016640 DCAR_016661 DCAR_016715 DCAR_016782 DCAR_016787 DCAR_016839 DCAR_016910 DCAR_016922 DCAR_016966 DCAR_016987 DCAR_017051 DCAR_017063 DCAR_017340 DCAR_017364 DCAR_017375 DCAR_017392
DCAR_017442 DCAR_017569 DCAR_017599 DCAR_017664 DCAR_017702 DCAR_017818 DCAR_017842 DCAR_017883 DCAR_017884 DCAR_017908 DCAR_017920 DCAR_017942 DCAR_017979 DCAR_018017 DCAR_018032 DCAR_018036 DCAR_018063 DCAR_018139 DCAR_018191 DCAR_018221 DCAR_018305 DCAR_018358 DCAR_018367 DCAR_018405 DCAR_018456
DCAR_018458 DCAR_018512 DCAR_018546 DCAR_018551 DCAR_018683 DCAR_018712 DCAR_018745 DCAR_018772 DCAR_018874 DCAR_019219 DCAR_019225 DCAR_019289 DCAR_019330 DCAR_019347 DCAR_019348 DCAR_019395 DCAR_019473 DCAR_019628 DCAR_019709 DCAR_019817 DCAR_019907 DCAR_019916 DCAR_019922 DCAR_020228 DCAR_020229
DCAR_020251 DCAR_020311 DCAR_020360 DCAR_020511 DCAR_020559 DCAR_020604 DCAR_020677 DCAR_020695 DCAR_020759 DCAR_020763 DCAR_020787 DCAR_020817 DCAR_020857 DCAR_020860 DCAR_020891 DCAR_020894 DCAR_020909 DCAR_020970 DCAR_021068 DCAR_021070 DCAR_021094 DCAR_021095 DCAR_021104 DCAR_021108 DCAR_021132
DCAR_021134 DCAR_021201 DCAR_021248 DCAR_021257 DCAR_021304 DCAR_021476 DCAR_021479 DCAR_021515 DCAR_021615 DCAR_021626 DCAR_021653 DCAR_021691 DCAR_021700 DCAR_021727 DCAR_021824 DCAR_021847 DCAR_021930 DCAR_021949 DCAR_021964 DCAR_022035 DCAR_022088 DCAR_022109 DCAR_022114 DCAR_022261 DCAR_022270
DCAR_022318 DCAR_022425 DCAR_022482 DCAR_022533 DCAR_022683 DCAR_022690 DCAR_022700 DCAR_022756 DCAR_022786 DCAR_022790 DCAR_022807 DCAR_022821 DCAR_022882 DCAR_022903 DCAR_022904 DCAR_022916 DCAR_022944 DCAR_022996 DCAR_023047 DCAR_023091 DCAR_023092 DCAR_023143 DCAR_023161 DCAR_023207 DCAR_023215
DCAR_023233 DCAR_023370 DCAR_023372 DCAR_023443 DCAR_023473 DCAR_023506 DCAR_023525 DCAR_023536 DCAR_023546 DCAR_023619 DCAR_023653 DCAR_023665 DCAR_023761 DCAR_023927 DCAR_024020 DCAR_024099 DCAR_024153 DCAR_024160 DCAR_024268 DCAR_024270 DCAR_024277 DCAR_024316 DCAR_024395 DCAR_024480 DCAR_024541
DCAR_024542 DCAR_024582 DCAR_024635 DCAR_024681 DCAR_024706 DCAR_024762 DCAR_024792 DCAR_024809 DCAR_024840 DCAR_024898 DCAR_024969 DCAR_025008 DCAR_025131 DCAR_025211 DCAR_025308 DCAR_025362 DCAR_025412 DCAR_025413 DCAR_025475 DCAR_025540 DCAR_025550 DCAR_025581 DCAR_025613 DCAR_025634 DCAR_025667
DCAR_025679 DCAR_025698 DCAR_025711 DCAR_025713 DCAR_025734 DCAR_025814 DCAR_025906 DCAR_026006 DCAR_026041 DCAR_026047 DCAR_026115 DCAR_026121 DCAR_026123 DCAR_026125 DCAR_026191 DCAR_026225 DCAR_026281 DCAR_026298 DCAR_026350 DCAR_026354 DCAR_026365 DCAR_026377 DCAR_026400 DCAR_026608 DCAR_026655
DCAR_026656 DCAR_026661 DCAR_026736 DCAR_026758 DCAR_026814 DCAR_026874 DCAR_026883 DCAR_026912 DCAR_026921 DCAR_027029 DCAR_027070 DCAR_027075 DCAR_027109 DCAR_027114 DCAR_027188 DCAR_027196 DCAR_027210 DCAR_027223 DCAR_027240 DCAR_027291 DCAR_027351 DCAR_027453 DCAR_027534 DCAR_027542 DCAR_027550
DCAR_027630 DCAR_027678 DCAR_027705 DCAR_027824 DCAR_027875 DCAR_027898 DCAR_027903 DCAR_027915 DCAR_028112 DCAR_028117 DCAR_028177 DCAR_028366 DCAR_028426 DCAR_028442 DCAR_028521 DCAR_028539 DCAR_028562 DCAR_028614 DCAR_028629 DCAR_028663 DCAR_028718 DCAR_028720 DCAR_028879 DCAR_028883 DCAR_028889
DCAR_028891 DCAR_028893 DCAR_028904 DCAR_028958 DCAR_028996 DCAR_028997 DCAR_029038 DCAR_029062 DCAR_029068 DCAR_029130 DCAR_029222 DCAR_029237 DCAR_029469 DCAR_029473 DCAR_029561 DCAR_029569 DCAR_029742 DCAR_029762 DCAR_029765 DCAR_029873 DCAR_029952 DCAR_029970 DCAR_029993 DCAR_030027 DCAR_030051
DCAR_030079 DCAR_030085 DCAR_030213 DCAR_030255 DCAR_030390 DCAR_030396 DCAR_030564 DCAR_030608 DCAR_030623 DCAR_030799 DCAR_030800 DCAR_030849 DCAR_030896 DCAR_030943 DCAR_030949 DCAR_030957 DCAR_030999 DCAR_031026 DCAR_031051 DCAR_031082 DCAR_031088 DCAR_031116 DCAR_031190 DCAR_031230 DCAR_031333
DCAR_031338 DCAR_031341 DCAR_031357 DCAR_031377 DCAR_031441 DCAR_031550 DCAR_031583 DCAR_031617 DCAR_031655 DCAR_031714 DCAR_031730 DCAR_031801 DCAR_031860 DCAR_032014 DCAR_032037 DCAR_032099 DCAR_032153 DCAR_032302 DCAR_032334 DCAR_032336 DCAR_032339 DCAR_032395 DCAR_032462 DCAR_032495
